modelHpoBIGG (hanpo-GEM): Reactions with no subsystem (part 6 of 19)
Organism: Ogataea polymorpha
2471 reactions and 360 genes.

669. phosphatidate (1-18:2, 2-18:2) transport, lipid particle-ER membrane (t_1210)
   phosphatidate (1-18:2, 2-18:2) [lipid particle] ⇌ phosphatidate (1-18:2, 2-18:2) [endoplasmic reticulum membrane]
   Note: Modeling reaction required for intercellular transport, gene unknown

670. phosphatidate (1-18:2, 2-18:2) transport, ER membrane-mitochondrial membrane (t_1221)
   phosphatidate (1-18:2, 2-18:2) [endoplasmic reticulum membrane] ⇌ phosphatidate (1-18:2, 2-18:2) [mitochondrial membrane]
   Note: Modeling reaction required for intercellular transport, gene unknown

671. phosphatidate (1-18:2, 2-18:2) transport, ER membrane-Golgi membrane (t_1266)
   phosphatidate (1-18:2, 2-18:2) [endoplasmic reticulum membrane] ⇌ phosphatidate (1-18:2, 2-18:2) [Golgi membrane]
   Note: Modeling reaction required for intercellular transport, gene unknown

672. phosphatidate (1-18:2, 2-18:2) transport, ER membrane-vacuolar membrane (t_1302)
   phosphatidate (1-18:2, 2-18:2) [endoplasmic reticulum membrane] ⇌ phosphatidate (1-18:2, 2-18:2) [vacuolar membrane]
   Note: Modeling reaction required for intercellular transport, gene unknown

673. PA phosphatase (1-18:2, 2-18:2), vacuolar membrane (t_0227)
   H2O + phosphatidate (1-18:2, 2-18:2) → phosphate + diglyceride (1-18:2, 2-18:2)  (vacuolar membrane)
   Genes: Hanpo2_103253
   Note: Included by getModelFromHomology

674. phosphatidate (1-18:2, 2-18:2) transport, cell envelope-ER membrane (t_1383)
   phosphatidate (1-18:2, 2-18:2) [cell envelope] ⇌ phosphatidate (1-18:2, 2-18:2) [endoplasmic reticulum membrane]
   Note: Modeling reaction required for intercellular transport, gene unknown

675. diglyceride (1-18:2, 2-18:2) transport, ER membrane-Golgi membrane (t_1257)
   diglyceride (1-18:2, 2-18:2) [endoplasmic reticulum membrane] ⇌ diglyceride (1-18:2, 2-18:2) [Golgi membrane]
   Note: Modeling reaction required for intercellular transport, gene unknown

676. dihydroxyacetone phosphate acyltransferase (18:2), ER membrane (t_0188)
   dihydroxyacetone phosphate + linoleoyl-CoA → CoA + acylglycerone phosphate (18:2)  (endoplasmic reticulum membrane)
   Genes: Hanpo2_15991 or Hanpo2_16530
   Note: Included by getModelFromHomology

677. 1-acyl-sn-glycerol-3-phosphate acyltransferase (1-16:0, 2-18:2), ER membrane (t_0198)
   1-acyl-sn-glycerol 3-phosphate (16:0) + linoleoyl-CoA → CoA + phosphatidate (1-16:0, 2-18:2)  (endoplasmic reticulum membrane)
   Genes: Hanpo2_15775
   Note: Included by getModelFromHomology

678. CDP-diacylglycerol syntase (1-16:0, 2-18:2), ER membrane (t_0287)
   H+ + CTP + phosphatidate (1-16:0, 2-18:2) ⇌ diphosphate + CDP-diacylglycerol (1-16:0, 2-18:2, 3-16:0)  (endoplasmic reticulum membrane)
   Genes: Hanpo2_80848
   Note: Included by getModelFromHomology

679. phosphatidate (1-16:0, 2-18:2) transport, ER membrane-mitochondrial membrane (t_1219)
   phosphatidate (1-16:0, 2-18:2) [endoplasmic reticulum membrane] ⇌ phosphatidate (1-16:0, 2-18:2) [mitochondrial membrane]
   Note: Modeling reaction required for intercellular transport, gene unknown

680. phosphatidate (1-16:0, 2-18:2) transport, ER membrane-Golgi membrane (t_1264)
   phosphatidate (1-16:0, 2-18:2) [endoplasmic reticulum membrane] ⇌ phosphatidate (1-16:0, 2-18:2) [Golgi membrane]
   Note: Modeling reaction required for intercellular transport, gene unknown

681. phosphatidate (1-16:0, 2-18:2) transport, ER membrane-vacuolar membrane (t_1300)
   phosphatidate (1-16:0, 2-18:2) [endoplasmic reticulum membrane] ⇌ phosphatidate (1-16:0, 2-18:2) [vacuolar membrane]
   Note: Modeling reaction required for intercellular transport, gene unknown

682. PA phosphatase (1-16:0, 2-18:2), vacuolar membrane (t_0225)
   H2O + phosphatidate (1-16:0, 2-18:2) → phosphate + diglyceride (1-16:0, 2-18:2)  (vacuolar membrane)
   Genes: Hanpo2_103253
   Note: Included by getModelFromHomology

683. phosphatidate (1-16:0, 2-18:2) transport, cell envelope-ER membrane (t_1381)
   phosphatidate (1-16:0, 2-18:2) [cell envelope] ⇌ phosphatidate (1-16:0, 2-18:2) [endoplasmic reticulum membrane]
   Note: Modeling reaction required for intercellular transport, gene unknown

684. 1-acyl-sn-glycerol-3-phosphate acyltransferase (1-18:0, 2-18:2), ER membrane (t_0199)
   1-acyl-sn-glycerol 3-phosphate (18:0) + linoleoyl-CoA → CoA + phosphatidate (1-18:0, 2-18:2)  (endoplasmic reticulum membrane)
   Genes: Hanpo2_15775
   Note: Included by getModelFromHomology

685. PA phosphatase (1-18:0, 2-18:2), ER membrane (t_0217)
   H2O + phosphatidate (1-18:0, 2-18:2) → phosphate + diglyceride (1-18:0, 2-18:2)  (endoplasmic reticulum membrane)
   Genes: Hanpo2_90368
   Note: Included by getModelFromHomology

686. diacylglycerol acyltransferase (1-18:0, 2-18:2, 3-16:0), ER membrane (t_0235)
   palmitoyl-CoA + diglyceride (1-18:0, 2-18:2) → CoA + triglyceride (1-18:0, 2-18:2, 3-16:0)  (endoplasmic reticulum membrane)
   Genes: Hanpo2_74573
   Note: Included by getModelFromHomology

687. diacylglycerol acyltransferase (1-18:0, 2-18:2, 3-18:0), ER membrane (t_0243)
   stearoyl-CoA + diglyceride (1-18:0, 2-18:2) → CoA + triglyceride (1-18:0, 2-18:2, 3-18:0)  (endoplasmic reticulum membrane)
   Genes: Hanpo2_74573
   Note: Included by getModelFromHomology

688. DAG kinase (1-18:0, 2-18:2), ER membrane (t_0419)
   CTP + diglyceride (1-18:0, 2-18:2) → H+ + CDP + phosphatidate (1-18:0, 2-18:2)  (endoplasmic reticulum membrane)
   Genes: Hanpo2_46610
   Note: Included by getModelFromHomology

689. CDP-diacylglycerol syntase (1-18:0, 2-18:2), ER membrane (t_0288)
   H+ + CTP + phosphatidate (1-18:0, 2-18:2) ⇌ diphosphate + CDP-diacylglycerol (1-18:0, 2-18:2, 3-16:0)  (endoplasmic reticulum membrane)
   Genes: Hanpo2_80848
   Note: Included by getModelFromHomology

690. CDP-diacylglycerol syntase (1-18:0, 2-18:2), ER membrane (t_0298)
   H+ + CTP + phosphatidate (1-18:0, 2-18:2) ⇌ diphosphate + CDP-diacylglycerol (1-18:0, 2-18:2, 3-18:0)  (endoplasmic reticulum membrane)
   Genes: Hanpo2_80848
   Note: Included by getModelFromHomology

691. phosphatidate (1-18:0, 2-18:2) transport, lipid particle-ER membrane (t_1209)
   phosphatidate (1-18:0, 2-18:2) [lipid particle] ⇌ phosphatidate (1-18:0, 2-18:2) [endoplasmic reticulum membrane]
   Note: Modeling reaction required for intercellular transport, gene unknown

692. phosphatidate (1-18:0, 2-18:2) transport, ER membrane-mitochondrial membrane (t_1220)
   phosphatidate (1-18:0, 2-18:2) [endoplasmic reticulum membrane] ⇌ phosphatidate (1-18:0, 2-18:2) [mitochondrial membrane]
   Note: Modeling reaction required for intercellular transport, gene unknown

693. phosphatidate (1-18:0, 2-18:2) transport, ER membrane-Golgi membrane (t_1265)
   phosphatidate (1-18:0, 2-18:2) [endoplasmic reticulum membrane] ⇌ phosphatidate (1-18:0, 2-18:2) [Golgi membrane]
   Note: Modeling reaction required for intercellular transport, gene unknown

694. phosphatidate (1-18:0, 2-18:2) transport, ER membrane-vacuolar membrane (t_1301)
   phosphatidate (1-18:0, 2-18:2) [endoplasmic reticulum membrane] ⇌ phosphatidate (1-18:0, 2-18:2) [vacuolar membrane]
   Note: Modeling reaction required for intercellular transport, gene unknown

695. PA phosphatase (1-18:0, 2-18:2), vacuolar membrane (t_0226)
   H2O + phosphatidate (1-18:0, 2-18:2) → phosphate + diglyceride (1-18:0, 2-18:2)  (vacuolar membrane)
   Genes: Hanpo2_103253
   Note: Included by getModelFromHomology

696. phosphatidate (1-18:0, 2-18:2) transport, cell envelope-ER membrane (t_1382)
   phosphatidate (1-18:0, 2-18:2) [cell envelope] ⇌ phosphatidate (1-18:0, 2-18:2) [endoplasmic reticulum membrane]
   Note: Modeling reaction required for intercellular transport, gene unknown

697. diglyceride (1-18:0, 2-18:2) transport, ER membrane-Golgi membrane (t_1256)
   diglyceride (1-18:0, 2-18:2) [endoplasmic reticulum membrane] ⇌ diglyceride (1-18:0, 2-18:2) [Golgi membrane]
   Note: Modeling reaction required for intercellular transport, gene unknown

698. 1-acylglycerophosphocholine (18:2) transport, ER membrane-lipid particle (t_1202)
   1-acylglycerophosphocholine (18:2) [endoplasmic reticulum membrane] ⇌ 1-acylglycerophosphocholine (18:2) [lipid particle]
   Note: Modeling reaction required for intercellular transport, gene unknown

699. diacylglycerol acyltransferase (1-18:0, 2-18:3, 3-18:0), ER membrane (t_0246)
   stearoyl-CoA + diglyceride (1-18:0, 2-18:3) → CoA + triglyceride (1-18:0, 2-18:3, 3-18:0)  (endoplasmic reticulum membrane)
   Genes: Hanpo2_74573
   Note: Included by getModelFromHomology

700. DAG kinase (1-18:0, 2-18:3), ER membrane (t_0423)
   CTP + diglyceride (1-18:0, 2-18:3) → H+ + CDP + phosphatidate (1-18:0, 2-18:3)  (endoplasmic reticulum membrane)
   Genes: Hanpo2_46610
   Note: Included by getModelFromHomology

701. diglyceride (1-18:0, 2-18:3) transport, ER membrane-Golgi membrane (t_1260)
   diglyceride (1-18:0, 2-18:3) [endoplasmic reticulum membrane] ⇌ diglyceride (1-18:0, 2-18:3) [Golgi membrane]
   Note: Modeling reaction required for intercellular transport, gene unknown

702. 1-acyl-sn-glycerol-3-phosphate acyltransferase (1-18:3, 2-18:3), lipid particle (t_0213)
   linolenoyl-CoA + 1-acyl-sn-glycerol 3-phosphate (18:3) → CoA + phosphatidate (1-18:3, 2-18:3)  (lipid particle)
   Genes: Hanpo2_15775
   Note: Included by getModelFromHomology

703. lysoPE (1-16:0) linolenoyl-CoA acyltransferase, lipid particle (t_1067)
   1-acylglycerophosphoethanolamine (16:0) + linolenoyl-CoA → CoA + phosphatidylethanolamine (1-16:0, 2-18:3)  (lipid particle)
   Genes: Hanpo2_15386 or Hanpo2_15530 or Hanpo2_95275
   Note: Included by getModelFromHomology

704. PE phospholipase A2 (1-16:0, 2-18:3), lipid particle (t_1079)
   H2O + phosphatidylethanolamine (1-16:0, 2-18:3) → H+ + 1-acylglycerophosphoethanolamine (16:0) + linolenate  (lipid particle)
   Genes: Hanpo2_17449 or Hanpo2_98096
   Note: Included by getModelFromHomology

705. 1-acylglycerophosphoethanolamine (16:0) transport, ER membrane-lipid particle (r_3751)
   1-acylglycerophosphoethanolamine (16:0) [endoplasmic reticulum membrane] ⇌ 1-acylglycerophosphoethanolamine (16:0) [lipid particle]
   Note: Modeling reaction required for intercellular transport, gene unknown

706. lysoPE (1-16:0) linoleoyl-CoA acyltransferase, lipid particle (t_1063)
   1-acylglycerophosphoethanolamine (16:0) + linoleoyl-CoA → CoA + phosphatidylethanolamine (1-16:0, 2-18:2)  (lipid particle)
   Genes: Hanpo2_15386 or Hanpo2_15530 or Hanpo2_95275
   Note: Included by getModelFromHomology

707. PE phospholipase A2 (1-16:0, 2-18:2), lipid particle (t_1075)
   H2O + phosphatidylethanolamine (1-16:0, 2-18:2) → H+ + 1-acylglycerophosphoethanolamine (16:0) + linoleate  (lipid particle)
   Genes: Hanpo2_17449 or Hanpo2_98096
   Note: Included by getModelFromHomology

708. phosphatidylethanolamine (1-16:0, 2-18:2) transport, ER membrane-lipid particle (t_1195)
   phosphatidylethanolamine (1-16:0, 2-18:2) [endoplasmic reticulum membrane] ⇌ phosphatidylethanolamine (1-16:0, 2-18:2) [lipid particle]
   Note: Modeling reaction required for intercellular transport, gene unknown

709. phosphatidylethanolamine (1-16:0, 2-18:3) transport, ER membrane-lipid particle (t_1199)
   phosphatidylethanolamine (1-16:0, 2-18:3) [endoplasmic reticulum membrane] ⇌ phosphatidylethanolamine (1-16:0, 2-18:3) [lipid particle]
   Note: Modeling reaction required for intercellular transport, gene unknown

710. lysoPE (1-18:0) linolenoyl-CoA acyltransferase, lipid particle (t_1068)
   1-acylglycerophosphoethanolamine (18:0) + linolenoyl-CoA → CoA + phosphatidylethanolamine (1-18:0, 2-18:3)  (lipid particle)
   Genes: Hanpo2_15386 or Hanpo2_15530 or Hanpo2_95275
   Note: Included by getModelFromHomology

711. PE phospholipase A2 (1-18:0, 2-18:3), lipid particle (t_1080)
   H2O + phosphatidylethanolamine (1-18:0, 2-18:3) → H+ + 1-acylglycerophosphoethanolamine (18:0) + linolenate  (lipid particle)
   Genes: Hanpo2_17449 or Hanpo2_98096
   Note: Included by getModelFromHomology

712. 1-acylglycerophosphoethanolamine (18:0) transport, ER membrane-lipid particle (r_3753)
   1-acylglycerophosphoethanolamine (18:0) [endoplasmic reticulum membrane] ⇌ 1-acylglycerophosphoethanolamine (18:0) [lipid particle]
   Note: Modeling reaction required for intercellular transport, gene unknown

713. lysoPE (1-18:0) linoleoyl-CoA acyltransferase, lipid particle (t_1064)
   1-acylglycerophosphoethanolamine (18:0) + linoleoyl-CoA → CoA + phosphatidylethanolamine (1-18:0, 2-18:2)  (lipid particle)
   Genes: Hanpo2_15386 or Hanpo2_15530 or Hanpo2_95275
   Note: Included by getModelFromHomology

714. PE phospholipase A2 (1-18:0, 2-18:2), lipid particle (t_1076)
   H2O + phosphatidylethanolamine (1-18:0, 2-18:2) → H+ + 1-acylglycerophosphoethanolamine (18:0) + linoleate  (lipid particle)
   Genes: Hanpo2_17449 or Hanpo2_98096
   Note: Included by getModelFromHomology

715. phosphatidylethanolamine (1-18:0, 2-18:2) transport, ER membrane-lipid particle (t_1196)
   phosphatidylethanolamine (1-18:0, 2-18:2) [endoplasmic reticulum membrane] ⇌ phosphatidylethanolamine (1-18:0, 2-18:2) [lipid particle]
   Note: Modeling reaction required for intercellular transport, gene unknown

716. phosphatidylethanolamine (1-18:0, 2-18:3) transport, ER membrane-lipid particle (t_1200)
   phosphatidylethanolamine (1-18:0, 2-18:3) [endoplasmic reticulum membrane] ⇌ phosphatidylethanolamine (1-18:0, 2-18:3) [lipid particle]
   Note: Modeling reaction required for intercellular transport, gene unknown

717. diglyceride (1-16:0, 2-18:3) transport, cytoplasm-lipid particle (t_1100)
   diglyceride (1-16:0, 2-18:3) [cytoplasm] ⇌ diglyceride (1-16:0, 2-18:3) [lipid particle]
   Note: Modeling reaction required for intercellular transport, gene unknown

718. DAG kinase (1-16:0, 2-18:2), ER membrane (t_0418)
   CTP + diglyceride (1-16:0, 2-18:2) → H+ + CDP + phosphatidate (1-16:0, 2-18:2)  (endoplasmic reticulum membrane)
   Genes: Hanpo2_46610
   Note: Included by getModelFromHomology

719. diglyceride (1-16:0, 2-18:2) transport, ER membrane-Golgi membrane (t_1255)
   diglyceride (1-16:0, 2-18:2) [endoplasmic reticulum membrane] ⇌ diglyceride (1-16:0, 2-18:2) [Golgi membrane]
   Note: Modeling reaction required for intercellular transport, gene unknown

720. 1-acyl-sn-glycerol-3-phosphate acyltransferase (1-18:0, 2-18:2), lipid particle (t_0208)
   1-acyl-sn-glycerol 3-phosphate (18:0) + linoleoyl-CoA → CoA + phosphatidate (1-18:0, 2-18:2)  (lipid particle)
   Genes: Hanpo2_15775
   Note: Included by getModelFromHomology

721. 1-acyl-sn-glycerol-3-phosphate acyltransferase (1-18:2, 2-18:2), lipid particle (t_0209)
   linoleoyl-CoA + 1-acyl-sn-glycerol 3-phosphate (18:2) → CoA + phosphatidate (1-18:2, 2-18:2)  (lipid particle)
   Genes: Hanpo2_15775
   Note: Included by getModelFromHomology

722. 1-acyl-sn-glycerol-3-phosphate acyltransferase (1-18:3, 2-18:2), lipid particle (t_0210)
   linoleoyl-CoA + 1-acyl-sn-glycerol 3-phosphate (18:3) → CoA + phosphatidate (1-18:3, 2-18:2)  (lipid particle)
   Genes: Hanpo2_15775
   Note: Included by getModelFromHomology

723. PC phospholipase B (1-18:2, 2-18:1), ER membrane (t_0794)
   H2O + phosphatidylcholine (1-18:2, 2-18:1) → H+ + oleate + 1-acylglycerophosphocholine (18:2)  (endoplasmic reticulum membrane)
   Genes: Hanpo2_102080
   Note: Included by getModelFromHomology

724. oleate transport, cytoplasm-ER membrane (r_3513)
   oleate [cytoplasm] ⇌ oleate [endoplasmic reticulum membrane]
   Note: Modeling reaction required for intercellular transport, gene unknown

725. phosphatidylcholine (1-18:2, 2-18:1) transport, ER membrane-lipid particle (t_1184)
   phosphatidylcholine (1-18:2, 2-18:1) [endoplasmic reticulum membrane] ⇌ phosphatidylcholine (1-18:2, 2-18:1) [lipid particle]
   Note: Modeling reaction required for intercellular transport, gene unknown

726. phosphatidylcholine (1-18:2, 2-18:1) transport, ER membrane-mitochondrial membrane (t_1244)
   phosphatidylcholine (1-18:2, 2-18:1) [endoplasmic reticulum membrane] ⇌ phosphatidylcholine (1-18:2, 2-18:1) [mitochondrial membrane]
   Note: Modeling reaction required for intercellular transport, gene unknown

727. phosphatidylcholine (1-18:2, 2-18:1) transport, ER membrane-cell envelope (t_1352)
   phosphatidylcholine (1-18:2, 2-18:1) [endoplasmic reticulum membrane] ⇌ phosphatidylcholine (1-18:2, 2-18:1) [cell envelope]
   Note: Modeling reaction required for intercellular transport, gene unknown

728. PC phospholipase B (1-18:2, 2-18:1), cell envelope (t_0803)
   H2O + phosphatidylcholine (1-18:2, 2-18:1) → H+ + oleate + 1-acylglycerophosphocholine (18:2)  (cell envelope)
   Genes: Hanpo2_15456
   Note: Included by getModelFromHomology

729. LPC phospholipase B (18:2), cell envelope (t_0814)
   H2O + 1-acylglycerophosphocholine (18:2) → H+ + sn-glycero-3-phosphocholine + linoleate  (cell envelope)
   Genes: Hanpo2_15456
   Note: Included by getModelFromHomology

730. oleate transport, cell envelope-cytoplasm (r_3611)
   oleate [cell envelope] ⇌ oleate [cytoplasm]
   Note: Modeling reaction required for intercellular transport, gene unknown

731. octadecenoate (n-C18:1) transport (r_2192)
   oleate [extracellular] ⇌ oleate [cytoplasm]
   Note: Modeling reaction required for intercellular transport, gene unknown

732. octadecenoate (n-C18:1) transport, cytoplasm-peroxisome (r_2231)
   oleate [cytoplasm] ⇌ oleate [peroxisome]
   Note: Modeling reaction required for intercellular transport, gene unknown

733. PC phospholipase D (1-18:2, 2-18:1), cell envelope (t_0867)
   H2O + phosphatidylcholine (1-18:2, 2-18:1) → choline + H+ + phosphatidate (1-18:2, 2-18:1)  (cell envelope)
   Genes: Hanpo2_97364
   Note: Included by getModelFromHomology

734. choline transport (r_1684)
   choline [cell envelope] ⇌ choline [cytoplasm]
   Note: Modeling reaction required for intercellular transport, gene unknown

735. Protein PNS1 (pH nine-sensitive protein 1) (r_4332)
   choline [cytoplasm] ⇌ choline [extracellular]
   Genes: Hanpo2_40273 or Hanpo2_46514
   Note: Included by getModelFromHomology

736. phosphatidylethanolamine (1-18:2, 2-18:1) transport, Golgi membrane-ER membrane (t_1289)
   phosphatidylethanolamine (1-18:2, 2-18:1) [Golgi membrane] ⇌ phosphatidylethanolamine (1-18:2, 2-18:1) [endoplasmic reticulum membrane]
   Note: Modeling reaction required for intercellular transport, gene unknown

737. phosphatidylethanolamine (1-18:2, 2-18:1) transport, vacuolar membrane-ER membrane (t_1325)
   phosphatidylethanolamine (1-18:2, 2-18:1) [vacuolar membrane] ⇌ phosphatidylethanolamine (1-18:2, 2-18:1) [endoplasmic reticulum membrane]
   Note: Modeling reaction required for intercellular transport, gene unknown

738. phosphatidylethanolamine (1-18:2, 2-18:1) transport, ER membrane-cell envelope (t_1361)
   phosphatidylethanolamine (1-18:2, 2-18:1) [endoplasmic reticulum membrane] ⇌ phosphatidylethanolamine (1-18:2, 2-18:1) [cell envelope]
   Note: Modeling reaction required for intercellular transport, gene unknown

739. PE phospholipase B (1-18:2, 2-18:1), cell envelope (t_0816)
   H2O + phosphatidylethanolamine (1-18:2, 2-18:1) → H+ + oleate + 1-acylglycerophosphoethanolamine (18:2)  (cell envelope)
   Genes: Hanpo2_15456
   Note: Included by getModelFromHomology

740. LPE phospholipase B (18:2), cell envelope (t_0825)
   H2O + 1-acylglycerophosphoethanolamine (18:2) → H+ + sn-glycero-3-phosphoethanolamine + linoleate  (cell envelope)
   Genes: Hanpo2_15456
   Note: Included by getModelFromHomology

741. phosphatidyl-L-serine (1-18:2, 2-18:1) transport, ER membrane-Golgi membrane (t_1280)
   phosphatidyl-L-serine (1-18:2, 2-18:1) [endoplasmic reticulum membrane] ⇌ phosphatidyl-L-serine (1-18:2, 2-18:1) [Golgi membrane]
   Note: Modeling reaction required for intercellular transport, gene unknown

742. PS decarboxylase (1-18:2, 2-18:1), Golgi membrane (t_0371)
   H+ + phosphatidyl-L-serine (1-18:2, 2-18:1) → CO2 + phosphatidylethanolamine (1-18:2, 2-18:1)  (Golgi membrane)
   Genes: Hanpo2_80959
   Note: Included by getModelFromHomology

743. phosphatidyl-L-serine (1-18:2, 2-18:1) transport, ER membrane-vacuolar membrane (t_1316)
   phosphatidyl-L-serine (1-18:2, 2-18:1) [endoplasmic reticulum membrane] ⇌ phosphatidyl-L-serine (1-18:2, 2-18:1) [vacuolar membrane]
   Note: Modeling reaction required for intercellular transport, gene unknown

744. PS decarboxylase (1-18:2, 2-18:1), vacuolar membrane (t_0380)
   H+ + phosphatidyl-L-serine (1-18:2, 2-18:1) → CO2 + phosphatidylethanolamine (1-18:2, 2-18:1)  (vacuolar membrane)
   Genes: Hanpo2_80959
   Note: Included by getModelFromHomology

745. phosphatidyl-L-serine (1-18:2, 2-18:1) transport, ER membrane-cell envelope (t_1370)
   phosphatidyl-L-serine (1-18:2, 2-18:1) [endoplasmic reticulum membrane] ⇌ phosphatidyl-L-serine (1-18:2, 2-18:1) [cell envelope]
   Note: Modeling reaction required for intercellular transport, gene unknown

746. PS phospholipase B (1-18:2, 2-18:1), cell envelope (t_0827)
   H2O + phosphatidyl-L-serine (1-18:2, 2-18:1) → H+ + oleate + 1-acylglycerophosphoserine (18:2)  (cell envelope)
   Genes: Hanpo2_15456
   Note: Included by getModelFromHomology

747. LPS phospholipase B (18:2), cell envelope (t_0836)
   H2O + 1-acylglycerophosphoserine (18:2) → H+ + sn-glycero-3-phosphoserine + linoleate  (cell envelope)
   Genes: Hanpo2_15456
   Note: Included by getModelFromHomology

748. PS synthase (1-18:3, 2-18:1), ER membrane (t_0345)
   L-serine + CDP-diacylglycerol (1-18:3, 2-18:1) → H+ + CMP + phosphatidyl-L-serine (1-18:3, 2-18:1)  (endoplasmic reticulum membrane)
   Genes: Hanpo2_45710
   Note: Included by getModelFromHomology

749. phosphatidyl-L-serine (1-18:3, 2-18:1) transport, ER membrane-mitochondrial membrane (t_1227)
   phosphatidyl-L-serine (1-18:3, 2-18:1) [endoplasmic reticulum membrane] ⇌ phosphatidyl-L-serine (1-18:3, 2-18:1) [mitochondrial membrane]
   Note: Modeling reaction required for intercellular transport, gene unknown

750. PS decarboxylase (1-18:3, 2-18:1), mitochondrial membrane (t_0363)
   H+ + phosphatidyl-L-serine (1-18:3, 2-18:1) → CO2 + phosphatidylethanolamine (1-18:3, 2-18:1)  (mitochondrial membrane)
   Genes: Hanpo2_15833
   Note: Included by getModelFromHomology

751. phosphatidylethanolamine (1-18:3, 2-18:1) transport, mitochondrial membrane-ER membrane (t_1236)
   phosphatidylethanolamine (1-18:3, 2-18:1) [mitochondrial membrane] ⇌ phosphatidylethanolamine (1-18:3, 2-18:1) [endoplasmic reticulum membrane]
   Note: Modeling reaction required for intercellular transport, gene unknown

752. PE methyltransferase (1-18:3, 2-18:1), ER membrane (t_0390)
   S-adenosyl-L-methionine + phosphatidylethanolamine (1-18:3, 2-18:1) → H+ + S-adenosyl-L-homocysteine + phosphatidyl-N-methylethanolamine (1-18:3, 2-18:1)  (endoplasmic reticulum membrane)
   Genes: Hanpo2_78289
   Note: Included by getModelFromHomology

753. phosphatidyl-N-methylethanolamine methyltransferase (1-18:3, 2-18:1), ER membrane (t_0399)
   S-adenosyl-L-methionine + phosphatidyl-N-methylethanolamine (1-18:3, 2-18:1) → H+ + S-adenosyl-L-homocysteine + phosphatidyl-N,N-dimethylethanolamine (1-18:3, 2-18:1)  (endoplasmic reticulum membrane)
   Genes: Hanpo2_78289
   Note: Included by getModelFromHomology

754. phosphatidyl-N,N-dimethylethanolamine methyltransferase (1-18:3, 2-18:1), ER membrane (t_0408)
   S-adenosyl-L-methionine + phosphatidyl-N,N-dimethylethanolamine (1-18:3, 2-18:1) → H+ + S-adenosyl-L-homocysteine + phosphatidylcholine (1-18:3, 2-18:1)  (endoplasmic reticulum membrane)
   Genes: Hanpo2_78289
   Note: Included by getModelFromHomology

755. PC phospholipase B (1-18:3, 2-18:1), ER membrane (t_0795)
   H2O + phosphatidylcholine (1-18:3, 2-18:1) → H+ + oleate + 1-acylglycerophosphocholine (18:3)  (endoplasmic reticulum membrane)
   Genes: Hanpo2_102080
   Note: Included by getModelFromHomology

756. phosphatidylcholine (1-18:3, 2-18:1) transport, ER membrane-lipid particle (t_1185)
   phosphatidylcholine (1-18:3, 2-18:1) [endoplasmic reticulum membrane] ⇌ phosphatidylcholine (1-18:3, 2-18:1) [lipid particle]
   Note: Modeling reaction required for intercellular transport, gene unknown

757. phosphatidylcholine (1-18:3, 2-18:1) transport, ER membrane-mitochondrial membrane (t_1245)
   phosphatidylcholine (1-18:3, 2-18:1) [endoplasmic reticulum membrane] ⇌ phosphatidylcholine (1-18:3, 2-18:1) [mitochondrial membrane]
   Note: Modeling reaction required for intercellular transport, gene unknown

758. phosphatidylcholine (1-18:3, 2-18:1) transport, ER membrane-cell envelope (t_1353)
   phosphatidylcholine (1-18:3, 2-18:1) [endoplasmic reticulum membrane] ⇌ phosphatidylcholine (1-18:3, 2-18:1) [cell envelope]
   Note: Modeling reaction required for intercellular transport, gene unknown

759. PC phospholipase B (1-18:3, 2-18:1), cell envelope (t_0804)
   H2O + phosphatidylcholine (1-18:3, 2-18:1) → H+ + oleate + 1-acylglycerophosphocholine (18:3)  (cell envelope)
   Genes: Hanpo2_15456
   Note: Included by getModelFromHomology

760. LPC phospholipase B (18:3), cell envelope (t_0815)
   H2O + 1-acylglycerophosphocholine (18:3) → H+ + sn-glycero-3-phosphocholine + linolenate  (cell envelope)
   Genes: Hanpo2_15456
   Note: Included by getModelFromHomology

761. PC phospholipase D (1-18:3, 2-18:1), cell envelope (t_0868)
   H2O + phosphatidylcholine (1-18:3, 2-18:1) → choline + H+ + phosphatidate (1-18:3, 2-18:1)  (cell envelope)
   Genes: Hanpo2_97364
   Note: Included by getModelFromHomology

762. phosphatidylethanolamine (1-18:3, 2-18:1) transport, Golgi membrane-ER membrane (t_1290)
   phosphatidylethanolamine (1-18:3, 2-18:1) [Golgi membrane] ⇌ phosphatidylethanolamine (1-18:3, 2-18:1) [endoplasmic reticulum membrane]
   Note: Modeling reaction required for intercellular transport, gene unknown

763. phosphatidylethanolamine (1-18:3, 2-18:1) transport, vacuolar membrane-ER membrane (t_1326)
   phosphatidylethanolamine (1-18:3, 2-18:1) [vacuolar membrane] ⇌ phosphatidylethanolamine (1-18:3, 2-18:1) [endoplasmic reticulum membrane]
   Note: Modeling reaction required for intercellular transport, gene unknown

764. phosphatidylethanolamine (1-18:3, 2-18:1) transport, ER membrane-cell envelope (t_1362)
   phosphatidylethanolamine (1-18:3, 2-18:1) [endoplasmic reticulum membrane] ⇌ phosphatidylethanolamine (1-18:3, 2-18:1) [cell envelope]
   Note: Modeling reaction required for intercellular transport, gene unknown

765. PE phospholipase B (1-18:3, 2-18:1), cell envelope (t_0817)
   H2O + phosphatidylethanolamine (1-18:3, 2-18:1) → H+ + oleate + 1-acylglycerophosphoethanolamine (18:3)  (cell envelope)
   Genes: Hanpo2_15456
   Note: Included by getModelFromHomology

766. LPE phospholipase B (18:3), cell envelope (t_0826)
   H2O + 1-acylglycerophosphoethanolamine (18:3) → H+ + sn-glycero-3-phosphoethanolamine + linolenate  (cell envelope)
   Genes: Hanpo2_15456
   Note: Included by getModelFromHomology

767. phosphatidyl-L-serine (1-18:3, 2-18:1) transport, ER membrane-Golgi membrane (t_1281)
   phosphatidyl-L-serine (1-18:3, 2-18:1) [endoplasmic reticulum membrane] ⇌ phosphatidyl-L-serine (1-18:3, 2-18:1) [Golgi membrane]
   Note: Modeling reaction required for intercellular transport, gene unknown

768. PS decarboxylase (1-18:3, 2-18:1), Golgi membrane (t_0372)
   H+ + phosphatidyl-L-serine (1-18:3, 2-18:1) → CO2 + phosphatidylethanolamine (1-18:3, 2-18:1)  (Golgi membrane)
   Genes: Hanpo2_80959
   Note: Included by getModelFromHomology

769. phosphatidyl-L-serine (1-18:3, 2-18:1) transport, ER membrane-vacuolar membrane (t_1317)
   phosphatidyl-L-serine (1-18:3, 2-18:1) [endoplasmic reticulum membrane] ⇌ phosphatidyl-L-serine (1-18:3, 2-18:1) [vacuolar membrane]
   Note: Modeling reaction required for intercellular transport, gene unknown

770. PS decarboxylase (1-18:3, 2-18:1), vacuolar membrane (t_0381)
   H+ + phosphatidyl-L-serine (1-18:3, 2-18:1) → CO2 + phosphatidylethanolamine (1-18:3, 2-18:1)  (vacuolar membrane)
   Genes: Hanpo2_80959
   Note: Included by getModelFromHomology

771. phosphatidyl-L-serine (1-18:3, 2-18:1) transport, ER membrane-cell envelope (t_1371)
   phosphatidyl-L-serine (1-18:3, 2-18:1) [endoplasmic reticulum membrane] ⇌ phosphatidyl-L-serine (1-18:3, 2-18:1) [cell envelope]
   Note: Modeling reaction required for intercellular transport, gene unknown

772. PS phospholipase B (1-18:3, 2-18:1), cell envelope (t_0828)
   H2O + phosphatidyl-L-serine (1-18:3, 2-18:1) → H+ + oleate + 1-acylglycerophosphoserine (18:3)  (cell envelope)
   Genes: Hanpo2_15456
   Note: Included by getModelFromHomology

773. LPS phospholipase B (18:3), cell envelope (t_0837)
   H2O + 1-acylglycerophosphoserine (18:3) → H+ + sn-glycero-3-phosphoserine + linolenate  (cell envelope)
   Genes: Hanpo2_15456
   Note: Included by getModelFromHomology

774. PS synthase (1-16:0, 2-18:2), ER membrane (t_0346)
   L-serine + CDP-diacylglycerol (1-16:0, 2-18:2) → H+ + CMP + phosphatidyl-L-serine (1-16:0, 2-18:2)  (endoplasmic reticulum membrane)
   Genes: Hanpo2_45710
   Note: Included by getModelFromHomology

775. phosphatidyl-L-serine (1-16:0, 2-18:2) transport, ER membrane-mitochondrial membrane (t_1228)
   phosphatidyl-L-serine (1-16:0, 2-18:2) [endoplasmic reticulum membrane] ⇌ phosphatidyl-L-serine (1-16:0, 2-18:2) [mitochondrial membrane]
   Note: Modeling reaction required for intercellular transport, gene unknown

776. PS decarboxylase (1-16:0, 2-18:2), mitochondrial membrane (t_0364)
   H+ + phosphatidyl-L-serine (1-16:0, 2-18:2) → CO2 + phosphatidylethanolamine (1-16:0, 2-18:2)  (mitochondrial membrane)
   Genes: Hanpo2_15833
   Note: Included by getModelFromHomology

777. phosphatidylethanolamine (1-16:0, 2-18:2) transport, mitochondrial membrane-ER membrane (t_1237)
   phosphatidylethanolamine (1-16:0, 2-18:2) [mitochondrial membrane] ⇌ phosphatidylethanolamine (1-16:0, 2-18:2) [endoplasmic reticulum membrane]
   Note: Modeling reaction required for intercellular transport, gene unknown

778. PE methyltransferase (1-16:0, 2-18:2), ER membrane (t_0391)
   S-adenosyl-L-methionine + phosphatidylethanolamine (1-16:0, 2-18:2) → H+ + S-adenosyl-L-homocysteine + phosphatidyl-N-methylethanolamine (1-16:0, 2-18:2)  (endoplasmic reticulum membrane)
   Genes: Hanpo2_78289
   Note: Included by getModelFromHomology

779. phosphatidyl-N-methylethanolamine methyltransferase (1-16:0, 2-18:2), ER membrane (t_0400)
   S-adenosyl-L-methionine + phosphatidyl-N-methylethanolamine (1-16:0, 2-18:2) → H+ + S-adenosyl-L-homocysteine + phosphatidyl-N,N-dimethylethanolamine (1-16:0, 2-18:2)  (endoplasmic reticulum membrane)
   Genes: Hanpo2_78289
   Note: Included by getModelFromHomology

780. phosphatidyl-N,N-dimethylethanolamine methyltransferase (1-16:0, 2-18:2), ER membrane (t_0409)
   S-adenosyl-L-methionine + phosphatidyl-N,N-dimethylethanolamine (1-16:0, 2-18:2) → H+ + S-adenosyl-L-homocysteine + phosphatidylcholine (1-16:0, 2-18:2)  (endoplasmic reticulum membrane)
   Genes: Hanpo2_78289
   Note: Included by getModelFromHomology

781. PC phospholipase B (1-16:0, 2-18:2), ER membrane (t_0796)
   H2O + phosphatidylcholine (1-16:0, 2-18:2) → H+ + 1-acylglycerophosphocholine (16:0) + linoleate  (endoplasmic reticulum membrane)
   Genes: Hanpo2_102080
   Note: Included by getModelFromHomology

782. 1-acylglycerophosphocholine (16:0) transport, ER membrane-lipid particle (r_3747)
   1-acylglycerophosphocholine (16:0) [endoplasmic reticulum membrane] ⇌ 1-acylglycerophosphocholine (16:0) [lipid particle]
   Note: Modeling reaction required for intercellular transport, gene unknown

783. phosphatidylcholine (1-16:0, 2-18:2) transport, ER membrane-lipid particle (t_1186)
   phosphatidylcholine (1-16:0, 2-18:2) [endoplasmic reticulum membrane] ⇌ phosphatidylcholine (1-16:0, 2-18:2) [lipid particle]
   Note: Modeling reaction required for intercellular transport, gene unknown

784. phosphatidylcholine (1-16:0, 2-18:2) transport, ER membrane-mitochondrial membrane (t_1246)
   phosphatidylcholine (1-16:0, 2-18:2) [endoplasmic reticulum membrane] ⇌ phosphatidylcholine (1-16:0, 2-18:2) [mitochondrial membrane]
   Note: Modeling reaction required for intercellular transport, gene unknown

785. phosphatidylcholine (1-16:0, 2-18:2) transport, ER membrane-cell envelope (t_1354)
   phosphatidylcholine (1-16:0, 2-18:2) [endoplasmic reticulum membrane] ⇌ phosphatidylcholine (1-16:0, 2-18:2) [cell envelope]
   Note: Modeling reaction required for intercellular transport, gene unknown

786. PC phospholipase B (1-16:0, 2-18:2), cell envelope (t_0805)
   H2O + phosphatidylcholine (1-16:0, 2-18:2) → H+ + 1-acylglycerophosphocholine (16:0) + linoleate  (cell envelope)
   Genes: Hanpo2_15456
   Note: Included by getModelFromHomology

787. PC phospholipase D (1-16:0, 2-18:2), cell envelope (t_0869)
   H2O + phosphatidylcholine (1-16:0, 2-18:2) → choline + H+ + phosphatidate (1-16:0, 2-18:2)  (cell envelope)
   Genes: Hanpo2_97364
   Note: Included by getModelFromHomology

788. phosphatidylethanolamine (1-16:0, 2-18:2) transport, Golgi membrane-ER membrane (t_1291)
   phosphatidylethanolamine (1-16:0, 2-18:2) [Golgi membrane] ⇌ phosphatidylethanolamine (1-16:0, 2-18:2) [endoplasmic reticulum membrane]
   Note: Modeling reaction required for intercellular transport, gene unknown

789. phosphatidylethanolamine (1-16:0, 2-18:2) transport, vacuolar membrane-ER membrane (t_1327)
   phosphatidylethanolamine (1-16:0, 2-18:2) [vacuolar membrane] ⇌ phosphatidylethanolamine (1-16:0, 2-18:2) [endoplasmic reticulum membrane]
   Note: Modeling reaction required for intercellular transport, gene unknown

790. phosphatidylethanolamine (1-16:0, 2-18:2) transport, ER membrane-cell envelope (t_1363)
   phosphatidylethanolamine (1-16:0, 2-18:2) [endoplasmic reticulum membrane] ⇌ phosphatidylethanolamine (1-16:0, 2-18:2) [cell envelope]
   Note: Modeling reaction required for intercellular transport, gene unknown

791. PE phospholipase B (1-16:0, 2-18:2), cell envelope (t_0818)
   H2O + phosphatidylethanolamine (1-16:0, 2-18:2) → H+ + 1-acylglycerophosphoethanolamine (16:0) + linoleate  (cell envelope)
   Genes: Hanpo2_15456
   Note: Included by getModelFromHomology

792. phosphatidyl-L-serine (1-16:0, 2-18:2) transport, ER membrane-Golgi membrane (t_1282)
   phosphatidyl-L-serine (1-16:0, 2-18:2) [endoplasmic reticulum membrane] ⇌ phosphatidyl-L-serine (1-16:0, 2-18:2) [Golgi membrane]
   Note: Modeling reaction required for intercellular transport, gene unknown

793. PS decarboxylase (1-16:0, 2-18:2), Golgi membrane (t_0373)
   H+ + phosphatidyl-L-serine (1-16:0, 2-18:2) → CO2 + phosphatidylethanolamine (1-16:0, 2-18:2)  (Golgi membrane)
   Genes: Hanpo2_80959
   Note: Included by getModelFromHomology

794. phosphatidyl-L-serine (1-16:0, 2-18:2) transport, ER membrane-vacuolar membrane (t_1318)
   phosphatidyl-L-serine (1-16:0, 2-18:2) [endoplasmic reticulum membrane] ⇌ phosphatidyl-L-serine (1-16:0, 2-18:2) [vacuolar membrane]
   Note: Modeling reaction required for intercellular transport, gene unknown

795. PS decarboxylase (1-16:0, 2-18:2), vacuolar membrane (t_0382)
   H+ + phosphatidyl-L-serine (1-16:0, 2-18:2) → CO2 + phosphatidylethanolamine (1-16:0, 2-18:2)  (vacuolar membrane)
   Genes: Hanpo2_80959
   Note: Included by getModelFromHomology

796. phosphatidyl-L-serine (1-16:0, 2-18:2) transport, ER membrane-cell envelope (t_1372)
   phosphatidyl-L-serine (1-16:0, 2-18:2) [endoplasmic reticulum membrane] ⇌ phosphatidyl-L-serine (1-16:0, 2-18:2) [cell envelope]
   Note: Modeling reaction required for intercellular transport, gene unknown

797. PS phospholipase B (1-16:0, 2-18:2), cell envelope (t_0829)
   H2O + phosphatidyl-L-serine (1-16:0, 2-18:2) → H+ + 1-acylglycerophosphoserine (16:0) + linoleate  (cell envelope)
   Genes: Hanpo2_15456
   Note: Included by getModelFromHomology

798. PS synthase (1-18:0, 2-18:2), ER membrane (t_0347)
   L-serine + CDP-diacylglycerol (1-18:0, 2-18:2) → H+ + CMP + phosphatidyl-L-serine (1-18:0, 2-18:2)  (endoplasmic reticulum membrane)
   Genes: Hanpo2_45710
   Note: Included by getModelFromHomology

799. phosphatidyl-L-serine (1-18:0, 2-18:2) transport, ER membrane-mitochondrial membrane (t_1229)
   phosphatidyl-L-serine (1-18:0, 2-18:2) [endoplasmic reticulum membrane] ⇌ phosphatidyl-L-serine (1-18:0, 2-18:2) [mitochondrial membrane]
   Note: Modeling reaction required for intercellular transport, gene unknown

800. PS decarboxylase (1-18:0, 2-18:2), mitochondrial membrane (t_0365)
   H+ + phosphatidyl-L-serine (1-18:0, 2-18:2) → CO2 + phosphatidylethanolamine (1-18:0, 2-18:2)  (mitochondrial membrane)
   Genes: Hanpo2_15833
   Note: Included by getModelFromHomology

801. phosphatidylethanolamine (1-18:0, 2-18:2) transport, mitochondrial membrane-ER membrane (t_1238)
   phosphatidylethanolamine (1-18:0, 2-18:2) [mitochondrial membrane] ⇌ phosphatidylethanolamine (1-18:0, 2-18:2) [endoplasmic reticulum membrane]
   Note: Modeling reaction required for intercellular transport, gene unknown